Carbohydrate-active enzymes of one genome, by CAZy family (locus or protein name [GenBank protein]).
Glycoside Hydrolases (GH) in 41 proteins; GlycosylTransferases (GT) in 32 proteins; Polysaccharide Lyases (PL) in 12 proteins; Carbohydrate Esterases (CE) in 9 proteins; Carbohydrate-Binding Modules (CBM) in 11 proteins

GH1 (6): G5S32_17370 (AscB) [QIH43756.1]; G5S32_18680 [QIH44001.1]; G5S32_09600 [QIH42235.1]; G5S32_09580 [QIH42231.1]; G5S32_09610 [QIH42237.1]; G5S32_09430 [QIH42204.1]
GH2 (1): G5S32_07875 [QIH41908.1]
GH3 (1): G5S32_02960 (NagZ) [QIH41007.1]
GH9 (1): G5S32_02560 [QIH40932.1]
GH13 (3): G5S32_17220 [QIH43728.1]; G5S32_18560 [QIH43978.1]; G5S32_03820 (TreC) [QIH41167.1]
GH19 (1): G5S32_15825 [QIH43465.1]
GH20 (1): G5S32_02550 [QIH40930.1]
GH23 (7): G5S32_13850 [QIH42962.1]; G5S32_15125 [QIH43333.1]; G5S32_14355 [QIH43054.1]; G5S32_12730 (MltC) [QIH42795.1]; G5S32_02995 [QIH41014.1]; G5S32_03030 [QIH41021.1]; G5S32_03625 (MltF) [QIH41129.1]
GH23+CBM50+CBM50+CBM50 (1): G5S32_11145 [QIH42505.1]
GH24 (1): G5S32_05285 [QIH41442.1]
GH28 (1): G5S32_20290 [QIH44290.1]
GH32 (1): G5S32_09365 [QIH42191.1]
GH73 (1): G5S32_10950 (FlgJ) [QIH42469.1]
GH77 (1): G5S32_16840 (MalQ) [QIH43654.1]
GH78 (1): G5S32_18645 [QIH43994.1]
GH88 (1): G5S32_19130 [QIH44083.1]
GH94 (1): G5S32_02545 [QIH40929.1]
GH102 (1): G5S32_11520 (MltA) [QIH42578.1]
GH103 (1): G5S32_09935 [QIH42298.1]
GH105 (1): G5S32_14575 [QIH43092.1]
GH112 (1): G5S32_19135 (GnpA) [QIH44084.1]
GH154 (1): G5S32_19155 [QIH44087.1]
GHnc (3): G5S32_07190 [QIH41785.1]; G5S32_09845 (MltG) [QIH42282.1]; G5S32_03890 [QIH41177.1]
GT1 (1): G5S32_02075 [QIH40836.1]
GT2 (9): G5S32_13890 [QIH42968.1]; G5S32_19565 [QIH44159.1]; G5S32_13915 [QIH42973.1]; G5S32_14090 [QIH43005.1]; G5S32_14945 [QIH43301.1]; G5S32_14940 [QIH43300.1]; G5S32_12595 [QIH43259.1]; G5S32_14050 (fragment) [QIH42998.1]; G5S32_09310 [QIH42180.1]
GT4 (7): G5S32_19575 [QIH44161.1]; G5S32_19570 [QIH44160.1]; G5S32_14095 [QIH43006.1]; G5S32_14925 (fragment) [QIH43297.1]; G5S32_21455 [QIH44508.1]; G5S32_21440 [QIH44505.1]; G5S32_21430 [QIH44503.1]
GT5 (1): G5S32_08890 (GlgA) [QIH42103.1]
GT8 (1): G5S32_14930 [QIH43298.1]
GT9 (2): G5S32_14020 (WaaF) [QIH42993.1]; G5S32_14085 [QIH43004.1]
GT19 (1): G5S32_11190 (LpxB) [QIH42514.1]
GT28 (1): G5S32_11940 (MurG) [QIH42657.1]
GT30 (1): G5S32_14030 [QIH42995.1]
GT35 (1): G5S32_16845 [QIH43655.1]
GT51 (3): G5S32_20040 (MtgA) [QIH44571.1]; G5S32_01170 [QIH40669.1]; G5S32_02495 (MrcB) [QIH40919.1]
GT119 (2): G5S32_11945 (FtsW) [QIH42658.1]; G5S32_03895 (RodA) [QIH41178.1]
GT121 (1): G5S32_21450 [QIH44507.1]
GTnc (1): G5S32_21415 [QIH44500.1]
PL1 (4): G5S32_17730 [QIH43822.1]; G5S32_04435 [QIH41279.1]; G5S32_01035 [QIH40643.1]; G5S32_01040 [QIH40644.1]
PL2 (1): G5S32_19245 [QIH44105.1]
PL7+PL7 (1): G5S32_10130 [QIH43234.1]
PL8+CBM96 (1): G5S32_08405 [QIH42011.1]
PL9 (1): G5S32_19215 [QIH44099.1]
PL10 (1): G5S32_21365 (PelA) [QIH44490.1]
PL22 (1): G5S32_19200 [QIH44096.1]
PL38 (1): G5S32_08965 [QIH42118.1]
CE4 (1): G5S32_06315 (PuuE) [QIH41619.1]
CE8 (2): G5S32_19210 [QIH44098.1]; G5S32_01045 (fragment) [QIH40645.1]
CE8+CE12 (1): G5S32_12525 [QIH42757.1]
CE9 (1): G5S32_04120 (NagA) [QIH41219.1]
CE11 (1): G5S32_11915 (LpxC) [QIH42652.1]
CE12 (1): G5S32_01050 [QIH40646.1]
CE12+CBM109 (1): G5S32_01055 [QIH40647.1]
CBM13+PL1 (1): G5S32_16340 [QIH43562.1]
CBM41+CBM48+GH13 (1): G5S32_19195 (PulA) [QIH44095.1]
CBM48+GH13 (2): G5S32_17170 (GlgX) [QIH43718.1]; G5S32_16835 (GlgB) [QIH43653.1]
CBM50 (2): G5S32_12250 [QIH42708.1]; G5S32_17790 [QIH43834.1]
CBM50+CBM50+CBM50 (1): G5S32_13350 [QIH42892.1]

Together, these records describe Vibrio ziniensis ZWAL4003.